AMP biosynthesis via salvage pathway in Parastagonospora nodorum SN15

Class: Purine metabolism. Proteins placed by automatic annotation (unreviewed entries).

Sub-pathway: AMP from adenine
Step 1 of 1: adenine phosphoribosyltransferase (EC 2.4.2.7). Genes: JI435_098870 (A0A7U2EP89)
  AMP + diphosphate = 5-phospho-alpha-D-ribose 1-diphosphate + adenine [RHEA:16609]

Sub-pathway: AMP from adenosine
Step 1 of 1: adenosine kinase (EC 2.7.1.20). Genes: JI435_020700 (A0A7U2HV66)
  adenosine + ATP = AMP + ADP + H(+) [RHEA:20824]
